Pathway: Folate biosynthesis - Williamsia herbipolensis
KEGG pathway whr00790
Organism: Williamsia herbipolensis (Prokaryotes > Bacteria > Actinomycetota > Williamsia)
The steps and any description are KEGG's general ones. This genome's genes are matched to them by orthology.
Class: Metabolism > Metabolism of cofactors and vitamins

## Tetrahydrofolate biosynthesis, GTP => THF (module M00126, complete in this genome)
1. GTP => Formamidopyrimidine nucleoside triphosphate. GTP + H2O <=> Formamidopyrimidine nucleoside triphosphate (R00428, EC 3.5.4.16). Catalysed by GTP cyclohydrolase IA: folE (OG579_09555).
2. Formamidopyrimidine nucleoside triphosphate => 2,5-Diaminopyrimidine nucleoside triphosphate. Formamidopyrimidine nucleoside triphosphate + H2O <=> 2,5-Diaminopyrimidine nucleoside triphosphate + Formate (R05046, EC 3.5.4.16). Catalysed by GTP cyclohydrolase IA: folE.
3. 2,5-Diaminopyrimidine nucleoside triphosphate <=> 2,5-Diamino-6-(5'-triphosphoryl-3',4'-trihydroxy-2'-oxopentyl)-amino-4-oxopyrimidine (R05048, EC 3.5.4.16). Catalysed by GTP cyclohydrolase IA: folE.
4. 2,5-Diamino-6-(5'-triphosphoryl-3',4'-trihydroxy-2'-oxopentyl)-amino-4-oxopyrimidine => 7,8-Dihydroneopterin 3'-triphosphate. 7,8-Dihydroneopterin 3'-triphosphate + H2O <=> 2,5-Diamino-6-(5'-triphosphoryl-3',4'-trihydroxy-2'-oxopentyl)-amino-4-oxopyrimidine (R04639, EC 3.5.4.16). Catalysed by GTP cyclohydrolase IA: folE.
5. 7,8-Dihydroneopterin 3'-triphosphate => Dihydroneopterin phosphate. Reaction R04638. No gene is listed for this step.
6. Dihydroneopterin phosphate => 7,8-Dihydroneopterin. Reaction R04621. No gene is listed for this step.
  Alternative to steps 5-6: 7,8-Dihydroneopterin 3'-triphosphate => 7,8-Dihydroneopterin. 7,8-Dihydroneopterin 3'-triphosphate + 3 H2O <=> 7,8-Dihydroneopterin + 3 Orthophosphate (R04620, EC 3.1.3.1). Catalysed by alkaline phosphatase D: OG579_20805.
7. 7,8-Dihydroneopterin => 6-(Hydroxymethyl)-7,8-dihydropterin. 7,8-Dihydroneopterin <=> Glycolaldehyde + 6-(Hydroxymethyl)-7,8-dihydropterin (R03504, EC 4.1.2.25). Catalysed by 7,8-dihydroneopterin aldolase/epimerase/oxygenase: folB (OG579_09545).
8. 6-(Hydroxymethyl)-7,8-dihydropterin => 6-Hydroxymethyl-7,8-dihydropterin diphosphate. ATP + 6-(Hydroxymethyl)-7,8-dihydropterin <=> AMP + 6-Hydroxymethyl-7,8-dihydropterin diphosphate (R03503, EC 2.7.6.3). Catalysed by 2-amino-4-hydroxy-6-hydroxymethyldihydropteridine diphosphokinase: folK (OG579_09540).
9. From the product of step 7: 6-(Hydroxymethyl)-7,8-dihydropterin => Dihydropteroate. 6-(Hydroxymethyl)-7,8-dihydropterin + 4-Aminobenzoate <=> Dihydropteroate + H2O (R03066, EC 2.5.1.15). Catalysed by dihydropteroate synthase: folP (OG579_05940), folP (OG579_09550).
10. From the product of step 8: 6-Hydroxymethyl-7,8-dihydropterin diphosphate => Dihydropteroate. 6-Hydroxymethyl-7,8-dihydropterin diphosphate + 4-Aminobenzoate <=> Diphosphate + Dihydropteroate (R03067, EC 2.5.1.15). Catalysed by dihydropteroate synthase: folP.
11. Dihydropteroate => Dihydrofolate. ATP + Dihydropteroate + L-Glutamate <=> ADP + Orthophosphate + Dihydrofolate (R02237, EC 6.3.2.12, 6.3.2.17). Catalysed by dihydrofolate synthase / folylpolyglutamate synthase: OG579_00460.
12. Dihydrofolate <=> Tetrahydrofolate. Tetrahydrofolate + NAD+ <=> Dihydrofolate + NADH + H+ (R00936, EC 1.5.1.3). Catalysed by dihydrofolate reductase: OG579_01075. Alternatively: Tetrahydrofolate + NADP+ <=> Dihydrofolate + NADPH + H+ (R00939, EC 1.5.1.3). Catalysed by dihydrofolate reductase: OG579_01075.

## Molybdenum cofactor biosynthesis, GTP => molybdenum cofactor (module M00880, partly present)
1. GTP => (8S)-3',8-Cyclo-7,8-dihydroguanosine 5'-triphosphate. GTP + S-Adenosyl-L-methionine + Reduced acceptor <=> (8S)-3',8-Cyclo-7,8-dihydroguanosine 5'-triphosphate + 5'-Deoxyadenosine + L-Methionine + Acceptor (R09394, EC 4.1.99.22). Catalysed by GTP 3',8-cyclase: moaA (OG579_18220), moaA (OG579_18515).
2. (8S)-3',8-Cyclo-7,8-dihydroguanosine 5'-triphosphate => Precursor Z. (8S)-3',8-Cyclo-7,8-dihydroguanosine 5'-triphosphate + H2O <=> Precursor Z + Diphosphate (R11372, EC 4.6.1.17). Catalysed by cyclic pyranopterin monophosphate synthase: moaC (OG579_18490).
3. Precursor Z => Molybdopterin. Precursor Z + 2 Thiocarboxy-[sulfur-carrier protein] <=> Molybdopterin + 2 Sulfur-carrier protein (R09395, EC 2.8.1.12). Catalysed by molybdopterin synthase catalytic subunit: OG579_18230, OG579_18500.
4. Molybdopterin => Adenylated molybdopterin. Reaction R09726. No gene is listed for this step.
5. Adenylated molybdopterin => Molybdoenzyme molybdenum cofactor. Adenylated molybdopterin + Molybdate <=> Molybdoenzyme molybdenum cofactor + AMP + H2O (R09735, EC 2.10.1.1). Catalysed by molybdopterin molybdotransferase: OG579_16395, OG579_18235, OG579_19990.

## Further reactions
  GTP => 2,5-Diamino-6-(5-phospho-D-ribosylamino)pyrimidin-4(3H)-one. GTP + 4 H2O <=> Formate + 2,5-Diamino-6-(5-phospho-D-ribosylamino)pyrimidin-4(3H)-one + 2 Orthophosphate (R00425, EC 3.5.4.25). Catalysed by 3,4-dihydroxy 2-butanone 4-phosphate synthase / GTP cyclohydrolase II: OG579_01905.
  7,8-Dihydroneopterin => 7,8-Dihydroxanthopterin. 7,8-Dihydroneopterin + Oxygen <=> 7,8-Dihydroxanthopterin + Formate + Glycolaldehyde (R11037, EC 1.13.11.81). Catalysed by 7,8-dihydroneopterin aldolase/epimerase/oxygenase: folB.
  7,8-Dihydroneopterin <=> 7,8-Dihydromonapterin (R11073, EC 5.1.99.8). Catalysed by 7,8-dihydroneopterin aldolase/epimerase/oxygenase: folB.
  Dihydrofolate <=> Folate. Dihydrofolate + NAD+ <=> Folate + NADH + H+ (R02235, EC 1.5.1.3). Catalysed by dihydrofolate reductase: OG579_01075.
  Folate => Tetrahydrofolate. Tetrahydrofolate + 2 NAD+ <=> Folate + 2 NADH + 2 H+ (R00937, EC 1.5.1.3). Catalysed by dihydrofolate reductase: OG579_01075.
  Tetrahydrofolate <=> THF-L-glutamate. ATP + Tetrahydrofolate + L-Glutamate <=> ADP + Orthophosphate + THF-L-glutamate (R00942, EC 6.3.2.17). Catalysed by dihydrofolate synthase / folylpolyglutamate synthase: OG579_00460.
  Folate => Tetrahydrofolate. Tetrahydrofolate + 2 NADP+ <=> Folate + 2 NADPH + 2 H+ (R00940, EC 1.5.1.3). Catalysed by dihydrofolate reductase: OG579_01075.
  Dihydrofolate <=> Folate. Dihydrofolate + NADP+ <=> Folate + NADPH + H+ (R02236, EC 1.5.1.3). Catalysed by dihydrofolate reductase: OG579_01075.
  4a-Hydroxytetrahydrobiopterin => Dihydrobiopterin. 4a-Hydroxytetrahydrobiopterin <=> Dihydrobiopterin + H2O (R04734, EC 4.2.1.96). Catalysed by 4a-hydroxytetrahydrobiopterin dehydratase: OG579_06085.
  7,8-Dihydrobiopterin => Tetrahydrobiopterin. Tetrahydrobiopterin + NADP+ <=> 7,8-Dihydrobiopterin + NADPH + H+ (R11765, EC 1.5.1.3). Catalysed by dihydrofolate reductase: OG579_01075.
  Molybdoenzyme molybdenum cofactor => Guanylyl molybdenum cofactor. Molybdoenzyme molybdenum cofactor + GTP <=> Guanylyl molybdenum cofactor + Diphosphate (R11581, EC 2.7.7.77). Catalysed by molybdenum cofactor guanylyltransferase: OG579_00450.
  Chorismate => 4-Amino-4-deoxychorismate. Chorismate + L-Glutamine <=> 4-Amino-4-deoxychorismate + L-Glutamate (R01716, EC 2.6.1.85). Catalysed by para-aminobenzoate synthetase component II: OG579_12120; para-aminobenzoate synthetase component I: OG579_20260.
  4-Amino-4-deoxychorismate => 4-Aminobenzoate. 4-Amino-4-deoxychorismate <=> 4-Aminobenzoate + Pyruvate (R05553, EC 4.1.3.38). Catalysed by 4-amino-4-deoxychorismate lyase: OG579_17915.
  THF-polyglutamate <=> THF-polyglutamate. ATP + THF-polyglutamate(n) + L-Glutamate <=> ADP + Orthophosphate + THF-polyglutamate(n+1) (R04241, EC 6.3.2.17). Catalysed by dihydrofolate synthase / folylpolyglutamate synthase: OG579_00460.

## Modules complete in this genome
  Tetrahydrofolate biosynthesis, GTP => THF (M00126)
